A KEGG organism pathway
Organism: Arsenophonus nasoniae (Prokaryotes > Bacteria > Enterobacteria > Arsenophonus)
Projected from a reference pathway through KEGG orthologs, so not all of it need apply to this organism.

Reactions:
  L-Tyrosine => L-Tyrosyl-tRNA(Tyr). ATP + L-Tyrosine + tRNA(Tyr) <=> AMP + Diphosphate + L-Tyrosyl-tRNA(Tyr) (R02918, EC 6.1.1.1). Catalysed by tyrosyl-tRNA synthetase: tyrS (ArsFIN_21390).
  L-Alanine => L-Alanyl-tRNA. ATP + L-Alanine + tRNA(Ala) <=> AMP + Diphosphate + L-Alanyl-tRNA (R03038, EC 6.1.1.7). Catalysed by alanyl-tRNA synthetase: alaS (ArsFIN_09840).
  L-Arginine => L-Arginyl-tRNA(Arg). ATP + L-Arginine + tRNA(Arg) <=> AMP + Diphosphate + L-Arginyl-tRNA(Arg) (R03646, EC 6.1.1.19). Catalysed by arginyl-tRNA synthetase: argS (ArsFIN_17460).
  L-Asparagine => L-Asparaginyl-tRNA(Asn). ATP + L-Asparagine + tRNA(Asn) <=> AMP + Diphosphate + L-Asparaginyl-tRNA(Asn) (R03648, EC 6.1.1.22). Catalysed by asparaginyl-tRNA synthetase: asnS (ArsFIN_13900).
  L-Cysteine => L-Cysteinyl-tRNA(Cys). ATP + L-Cysteine + tRNA(Cys) <=> AMP + Diphosphate + L-Cysteinyl-tRNA(Cys) (R03650, EC 6.1.1.16). Catalysed by cysteinyl-tRNA synthetase: cysS (ArsFIN_33920).
  L-Glutamine => Glutaminyl-tRNA. ATP + L-Glutamine + tRNA(Gln) <=> AMP + Diphosphate + Glutaminyl-tRNA (R03652, EC 6.1.1.18). Catalysed by glutaminyl-tRNA synthetase: glnS (ArsFIN_11200).
  Glycine => Glycyl-tRNA(Gly). ATP + Glycine + tRNA(Gly) <=> AMP + Diphosphate + Glycyl-tRNA(Gly) (R03654, EC 6.1.1.14). Catalysed by glycyl-tRNA synthetase alpha chain: glyQ (ArsFIN_00190); glycyl-tRNA synthetase beta chain: glyS (ArsFIN_00180).
  L-Histidine => L-Histidyl-tRNA(His). ATP + L-Histidine + tRNA(His) <=> AMP + Diphosphate + L-Histidyl-tRNA(His) (R03655, EC 6.1.1.21). Catalysed by histidyl-tRNA synthetase: hisS (ArsFIN_29280).
  L-Isoleucine => L-Isoleucyl-tRNA(Ile). ATP + L-Isoleucine + tRNA(Ile) <=> AMP + Diphosphate + L-Isoleucyl-tRNA(Ile) (R03656, EC 6.1.1.5). Catalysed by isoleucyl-tRNA synthetase: ileS (ArsFIN_35200).
  L-Leucine => L-Leucyl-tRNA. ATP + L-Leucine + tRNA(Leu) <=> AMP + Diphosphate + L-Leucyl-tRNA (R03657, EC 6.1.1.4). Catalysed by leucyl-tRNA synthetase: leuS (ArsFIN_10400).
  L-Lysine => L-Lysyl-tRNA. ATP + L-Lysine + tRNA(Lys) <=> AMP + Diphosphate + L-Lysyl-tRNA (R03658, EC 6.1.1.6). Catalysed by lysyl-tRNA synthetase, class II: lysS (ArsFIN_31550).
  L-Methionine => L-Methionyl-tRNA. ATP + L-Methionine + tRNA(Met) <=> AMP + Diphosphate + L-Methionyl-tRNA (R03659, EC 6.1.1.10). Catalysed by methionyl-tRNA synthetase: metG (ArsFIN_16010).
  L-Methionyl-tRNA + 10-Formyltetrahydrofolate <=> Tetrahydrofolate + N-Formylmethionyl-tRNA (R03940, EC 2.1.2.9). Catalysed by methionyl-tRNA formyltransferase: fmt (ArsFIN_40830).
  L-Phenylalanine => L-Phenylalanyl-tRNA(Phe). ATP + L-Phenylalanine + tRNA(Phe) <=> AMP + Diphosphate + L-Phenylalanyl-tRNA(Phe) (R03660, EC 6.1.1.20). Catalysed by phenylalanyl-tRNA synthetase alpha chain: pheS (ArsFIN_16450); phenylalanyl-tRNA synthetase beta chain: pheT (ArsFIN_16460).
  L-Proline => L-Prolyl-tRNA(Pro). ATP + L-Proline + tRNA(Pro) <=> AMP + Diphosphate + L-Prolyl-tRNA(Pro) (R03661, EC 6.1.1.15). Catalysed by prolyl-tRNA synthetase: proS (ArsFIN_06370).
  L-Serine => L-Seryl-tRNA(Ser). ATP + L-Serine + tRNA(Ser) <=> AMP + Diphosphate + L-Seryl-tRNA(Ser) (R03662, EC 6.1.1.11). Catalysed by seryl-tRNA synthetase: serS (ArsFIN_12910).
  L-Threonine => L-Threonyl-tRNA(Thr). ATP + L-Threonine + tRNA(Thr) <=> AMP + Diphosphate + L-Threonyl-tRNA(Thr) (R03663, EC 6.1.1.3). Catalysed by threonyl-tRNA synthetase: thrS (ArsFIN_16410).
  L-Tryptophan => L-Tryptophanyl-tRNA(Trp). ATP + L-Tryptophan + tRNA(Trp) <=> AMP + Diphosphate + L-Tryptophanyl-tRNA(Trp) (R03664, EC 6.1.1.2). Catalysed by tryptophanyl-tRNA synthetase: trpS (ArsFIN_06530).
  L-Valine => L-Valyl-tRNA(Val). ATP + L-Valine + tRNA(Val) <=> AMP + Diphosphate + L-Valyl-tRNA(Val) (R03665, EC 6.1.1.9). Catalysed by valyl-tRNA synthetase: valS (ArsFIN_03250).
  L-Aspartate => L-Aspartyl-tRNA(Asp). tRNA(Asp) + L-Aspartate + ATP <=> L-Aspartyl-tRNA(Asp) + Diphosphate + AMP (R05577, EC 6.1.1.12). Catalysed by aspartyl-tRNA synthetase: aspS (ArsFIN_17510).
  L-Glutamate => L-Glutamyl-tRNA(Glu). tRNA(Glu) + L-Glutamate + ATP <=> L-Glutamyl-tRNA(Glu) + Diphosphate + AMP (R05578, EC 6.1.1.17). Catalysed by glutamyl-tRNA synthetase: gltX (ArsFIN_28460).
  L-Serine => L-Seryl-tRNA(Sec). ATP + L-Serine + tRNA(Sec) <=> AMP + Diphosphate + L-Seryl-tRNA(Sec) (R08218, EC 6.1.1.11). Catalysed by seryl-tRNA synthetase: serS.
  L-Seryl-tRNA(Sec) => L-Selenocysteinyl-tRNA(Sec). L-Seryl-tRNA(Sec) + Selenophosphoric acid <=> L-Selenocysteinyl-tRNA(Sec) + Orthophosphate (R08219, EC 2.9.1.1). Catalysed by L-seryl-tRNA(Ser) seleniumtransferase: selA (ArsFIN_01160), dgaE (ArsFIN_39040).

Other genes on the map:
  ArsFIN_01850: tRNA-Ala [K14218]
  ArsFIN_06470: tRNA-Ala [K14218]
  ArsFIN_28470: tRNA-Ala [K14218]
  ArsFIN_35880: tRNA-Ala [K14218]
  ArsFIN_02260: tRNA-Arg [K14219]
  ArsFIN_09870: tRNA-Arg [K14219]
  ArsFIN_26930: tRNA-Arg [K14219]
  ArsFIN_33860: tRNA-Arg [K14219]
  ArsFIN_14530: tRNA-Asn [K14220]
  ArsFIN_14540: tRNA-Asn [K14220]
  ArsFIN_14550: tRNA-Asn [K14220]
  ArsFIN_01880: tRNA-Asp [K14221]
  ArsFIN_36480: tRNA-Asp [K14221]
  ArsFIN_37550: tRNA-Asp [K14221]
  ArsFIN_24200: tRNA-Cys [K14222]
  ArsFIN_11110: tRNA-Gln [K14223]
  ArsFIN_11120: tRNA-Gln [K14223]
  ArsFIN_11130: tRNA-Gln [K14223]
  ArsFIN_10060: tRNA-Glu [K14224]
  ArsFIN_40750: tRNA-Glu [K14224]
  ArsFIN_41310: tRNA-Glu [K14224]
  ArsFIN_04060: tRNA-Gly [K14225]
  ArsFIN_24210: tRNA-Gly [K14225]
  ArsFIN_41230: tRNA-Gly [K14225]
  ArsFIN_02270: tRNA-His [K14226]
  ArsFIN_06460: tRNA-Ile [K14227]
  ArsFIN_35890: tRNA-Ile [K14227]
  ArsFIN_02280: tRNA-Leu [K14228]
  ArsFIN_02950: tRNA-Leu [K14228]
  ArsFIN_03590: tRNA-Leu [K14228]
  ArsFIN_11140: tRNA-Leu [K14228]
  ArsFIN_24190: tRNA-Leu [K14228]
  ArsFIN_11560: tRNA-Lys [K14229]
  ArsFIN_12380: tRNA-Lys [K14229]
  ArsFIN_13320: tRNA-Lys [K14229]
  ArsFIN_20900: tRNA-Lys [K14229]
  ArsFIN_23090: tRNA-Lys [K14229]
  ArsFIN_28180: tRNA-Lys [K14229]
  ArsFIN_28410: tRNA-Lys [K14229]
  ArsFIN_28420: tRNA-Lys [K14229]
  ArsFIN_29850: tRNA-Lys [K14229]
  ArsFIN_40000: tRNA-Lys [K14229]
  ArsFIN_03580: tRNA-Met [K14230]
  ArsFIN_05060: tRNA-Met [K14230]
  ArsFIN_05980: tRNA-Met [K14230]
  ArsFIN_05990: tRNA-Met [K14230]
  ArsFIN_06000: tRNA-Met [K14230]
  ArsFIN_06010: tRNA-Met [K14230]
  ArsFIN_06020: tRNA-Met [K14230]
  ArsFIN_11150: tRNA-Met [K14230]
  ArsFIN_09250: tRNA-Phe [K14231]
  ArsFIN_38540: tRNA-Phe [K14231]
  ArsFIN_00160: tRNA-Pro [K14232]
  ArsFIN_02290: tRNA-Pro [K14232]
  ArsFIN_25310: tRNA-Pro [K14232]
  ArsFIN_09860: tRNA-Ser [K14233]
  ArsFIN_14140: tRNA-Ser [K14233]
  ArsFIN_17130: tRNA-Ser [K14233]
  ArsFIN_26120: tRNA-Ser [K14233]
  ArsFIN_26110: tRNA-Thr [K14234]
  ArsFIN_41220: tRNA-Thr [K14234]
  ArsFIN_41250: tRNA-Thr [K14234]
  ArsFIN_01890: tRNA-Trp [K14235]
  ArsFIN_41240: tRNA-Tyr [K14236]
  ArsFIN_17200: tRNA-Val [K14237]
  ArsFIN_17210: tRNA-Val [K14237]
  ArsFIN_28430: tRNA-Val [K14237]
  ArsFIN_28440: tRNA-Val [K14237]
  ArsFIN_28450: tRNA-Val [K14237]
  ArsFIN_07070: tRNA-Sec [K14238]

Name of this pathway: Aminoacyl-tRNA biosynthesis - Arsenophonus nasoniae
KEGG pathway ans00970
Class: Genetic Information Processing > Translation
